Organism: Caballeronia terrestris. Proteins placed by automatic annotation (unreviewed entries).

Member: thymidylate synthase (EC 2.1.1.45). Genes: thyA (AWB67_02072, A0A158HRZ5)
  dUMP + (6R)-5,10-methylene-5,6,7,8-tetrahydrofolate = 7,8-dihydrofolate + dTMP [RHEA:12104]

Pathway: dTTP biosynthesis (pyrimidine metabolism) in Caballeronia terrestris.
